Nitrotoluene degradation in Eikenella glucosivorans
Subsystem of 2766967.3 (emmamglass/ProbioticsAndWomensHealth), a genome-scale metabolic model of Eikenella glucosivorans. It holds 3 reactions and 5 genes.
The model file names no subsystems; reactions are grouped by the subsystem or pathway that their identifiers have in BiGG, VMH, KEGG or MetaCyc, so a group may be only a fragment of its pathway.
Gene identifiers with a prefix, such as koa:H3L93_01265, appear to be sequence matches in KEGG and can belong to other species.

1. rxn07804, EC 1.-.-.-
   Trinitrotoluene + 2 NADPH + 2 H+ <=> 4-Hydroxylamino-2,6-dinitrotoluene + H2O + 2 NADP  (cytosol)
   Genes: koa:H3L93_01265 or dde:Dde_0086 or psw:LK03_20385 or naq:D0T90_05635 or mrs:Murru_2698

2. rxn07807, EC 1.-.-.-
   2 NADH + 2 H+ + Trinitrotoluene <=> H2O + 2 NAD + 4-Hydroxylamino-2,6-dinitrotoluene  (cytosol)
   Genes: koa:H3L93_01265 or dde:Dde_0086 or psw:LK03_20385 or naq:D0T90_05635 or mrs:Murru_2698

3. rxn07832, EC 1.-.-.-
   2 NADH + 2 H+ + Trinitrotoluene <=> 2-Hydroxylamino-4,6-dinitrotoluene + H2O + 2 NAD  (cytosol)
   Genes: koa:H3L93_01265 or dde:Dde_0086 or psw:LK03_20385 or naq:D0T90_05635 or mrs:Murru_2698